Organism: Chenopodium quinoa
Source: MapMan bin assignment (MapMan store resource 546)

Genes assigned to this bin (7):
aur62001308-ra, aur62019597-ra, aur62019600-ra, aur62019601-ra, aur62025690-ra, aur62037566-ra, aur62037575-ra

MapMan bin: Solute transport > carrier-mediated transport > MFS superfamily > OCT family > nicotinate transporter (NiaP)
Identifier: 24.2.2.3.1
Parent bin: Solute transport > carrier-mediated transport > MFS superfamily > OCT family
